Glycolysis / Gluconeogenesis in Desulfovibrio alaskensis G20
Subsystem of EMBL GEMs Desulfovibrio alaskensis G20, a genome-scale metabolic model of Desulfovibrio alaskensis G20. It holds 17 reactions and 24 genes.
The model file names no subsystems; reactions are grouped by the subsystem or pathway that their identifiers have in BiGG, VMH, KEGG or MetaCyc, so a group may be only a fragment of its pathway.

1. Alcohol dehydrogenase (ethanol, NADP), EC 1.1.1.1, 1.1.1.184, 1.1.1.2
   Ethanol + NADP+ <=> Acetaldehyde + H+ + NADPH  (cytosol)
   Genes: WP_011368822.1

2. Enolase, EC 4.2.1.11
   D-Glycerate 2-phosphate <=> H2O + Phosphoenolpyruvate  (cytosol)
   Genes: WP_011366442.1

3. Pyruvate kinase, EC 2.7.1.40
   ADP + H+ + Phosphoenolpyruvate => ATP + Pyruvate  (cytosol)
   Genes: WP_011367070.1 or WP_011368490.1

4. Phosphoenolpyruvate synthase, EC 2.7.9.2
   ATP + H2O + Pyruvate => AMP + 2 H+ + Phosphoenolpyruvate + Phosphate  (cytosol)
   Genes: WP_011367982.1

5. Fructose-bisphosphate aldolase, EC 4.1.2.13
   D-Fructose 1,6-bisphosphate <=> Dihydroxyacetone phosphate + Glyceraldehyde 3-phosphate  (cytosol)
   Genes: WP_011368215.1 or WP_011369186.1

6. Triose-phosphate isomerase, EC 5.3.1.1
   Dihydroxyacetone phosphate <=> Glyceraldehyde 3-phosphate  (cytosol)
   Genes: WP_011367895.1

7. Glyceraldehyde-3-phosphate dehydrogenase, EC 1.2.1.59
   Glyceraldehyde 3-phosphate + NAD+ + Phosphate <=> 3-Phospho-D-glyceroyl phosphate + H+ + NADH  (cytosol)
   Genes: WP_011369392.1

8. Phosphoglycerate kinase, EC 2.7.2.3
   3-Phospho-D-glycerate + ATP <=> 3-Phospho-D-glyceroyl phosphate + ADP  (cytosol)
   Genes: WP_011367895.1 or WP_011368462.1

9. Fructose-bisphosphatase, EC 3.1.3.11
   D-Fructose 1,6-bisphosphate + H2O => D-Fructose 6-phosphate + Phosphate  (cytosol)
   Genes: WP_011367723.1 or WP_011367971.1

10. Glucose-6-phosphate isomerase, EC 5.3.1.9
   D-Glucose 6-phosphate <=> D-Fructose 6-phosphate  (cytosol)
   Genes: WP_011369270.1

11. Hexokinase (D-glucose:ATP), EC 2.7.1.2
   ATP + D-Glucose => ADP + D-Glucose 6-phosphate + H+  (cytosol)
   Genes: WP_011367427.1

12. Phosphoglycerate mutase, EC 5.4.2.12
   D-Glycerate 2-phosphate <=> 3-Phospho-D-glycerate  (cytosol)
   Genes: WP_011366816.1 or WP_011367685.1 or WP_011368553.1 or WP_011368771.1 or WP_027181662.1

13. 1,4-alpha-glucan branching enzyme (glycogen -> bglycogen), EC 2.4.1.18
   Glycogen => Branching glycogen  (cytosol)
   Genes: WP_011368167.1

14. Glycogen debranching enzyme (bglycogen -> glycogen), EC 2.4.1.18
   Branching glycogen => Glycogen  (cytosol)

15. Glycogen phosphorylase
   Glycogen + Phosphate => D-Glucose 1-phosphate  (cytosol)
   Genes: WP_011367393.1 or WP_011368167.1 or WP_027182391.1

16. Glucose-1-phosphate adenylyltransferase, EC 2.7.7.27
   ATP + D-Glucose 1-phosphate + H+ => ADPglucose + Diphosphate  (cytosol)

17. Glycogen synthase (ADPGlc), EC 2.4.1.21
   ADPglucose => ADP + Glycogen + H+  (cytosol)
   Genes: WP_011368168.1 or WP_049753937.1